A KEGG organism pathway
Organism: Bartonella clarridgeiae (Prokaryotes > Bacteria > Alphaproteobacteria > Bartonella)
Derived from the reference map by orthology, which does not show that the pathway is active here.

Reactions
* L-Aspartate => 4-Phospho-L-aspartate. ATP + L-Aspartate <=> ADP + 4-Phospho-L-aspartate (R00480, EC 2.7.2.4). Catalysed by aspartate kinase: lysC (BARCL_1053).
* Pyruvate + L-Aspartate 4-semialdehyde => (2S,4S)-4-Hydroxy-2,3,4,5-tetrahydrodipicolinate. L-Aspartate 4-semialdehyde + Pyruvate <=> (2S,4S)-4-Hydroxy-2,3,4,5-tetrahydrodipicolinate + H2O (R10147, EC 4.3.3.7). Catalysed by 4-hydroxy-tetrahydrodipicolinate synthase: BARCL_0512.
* (2S,4S)-4-Hydroxy-2,3,4,5-tetrahydrodipicolinate => 2,3,4,5-Tetrahydrodipicolinate. 2,3,4,5-Tetrahydrodipicolinate + NAD+ + H2O <=> (2S,4S)-4-Hydroxy-2,3,4,5-tetrahydrodipicolinate + NADH + H+ (R04198, EC 1.17.1.8). Catalysed by 4-hydroxy-tetrahydrodipicolinate reductase: dapB (BARCL_0258).
* (2S,4S)-4-Hydroxy-2,3,4,5-tetrahydrodipicolinate => 2,3,4,5-Tetrahydrodipicolinate. 2,3,4,5-Tetrahydrodipicolinate + NADP+ + H2O <=> (2S,4S)-4-Hydroxy-2,3,4,5-tetrahydrodipicolinate + NADPH + H+ (R04199, EC 1.17.1.8). Catalysed by 4-hydroxy-tetrahydrodipicolinate reductase: dapB.

Other genes on the map
* asd (BARCL_0502): Aspartate-semialdehyde dehydrogenase [K00133; EC 1.2.1.11]

Compounds on the reference map, across all species
S-Adenosyl-L-methionine; Pyruvate; L-Aspartate; Sulfate; L-Arginine; L-Serine; L-Tyrosine; L-Threonine; Adenylyl sulfate; L-Aspartate 4-semialdehyde; Isonocardicin A; 3-(4-Hydroxyphenyl)pyruvate; Nocardicin E; Nocardicin A; 4-Phospho-L-aspartate; (S)-4-Hydroxymandelate; 4-Hydroxyphenylglyoxylate; 2,3,4,5-Tetrahydrodipicolinate; N-Acetyl-L-2-amino-6-oxopimelate; L-4-Hydroxyphenylglycine; SQ 26180; Nocardicin C; Isonocardicin C; Nocardicin G; (2S,4S)-4-Hydroxy-2,3,4,5-tetrahydrodipicolinate; C20911; C20912; C20913; C20914; C20915; C20916; Tabtoxin; Tabtoxinine-beta-lactam; Isotabtoxin; Tabtoxinine-delta-lactam; N1-Acetyl-tabtoxinine-beta-lactam; Sulfazecin; MM 42842; 3alpha-Hydroxy-3-aminoacylmonobactamic acid

This pathway is Monobactam biosynthesis - Bartonella clarridgeiae.
KEGG pathway bcd00261
Class: Metabolism > Biosynthesis of other secondary metabolites

Monobactams are beta-lactam antibiotics containing a monocyclic beta-lactam nucleus, which is structurally different from penicillin and cephalosporin core structures with another fused ring. This diagram shows biosynthesis of nocardicin A, a naturally occurring monobactam, via the pentapeptide formed by condensation of L-4-hydroxyphenylglycine (L-pHPG), L-arginine and L-serine. Other naturally occurring monobactams are also shown but the biosynthetic pathway is not yet fully characterized. Sulfazecin and other 3-aminomonobactamic acid derivatives are derived from serine or threonine, and tabtoxinine-beta-lactam is a phytotoxin. Aztreonam, a synthetic monobactam originally isolated as SQ 26,180 from Chromobacterium violaceum, is the first clinically used monobactam.

Related pathways
* Alanine, aspartate and glutamate metabolism; Glycine, serine and threonine metabolism; Lysine biosynthesis; Phenylalanine, tyrosine and tryptophan biosynthesis
